Pathway: Glyoxylate and dicarboxylate metabolism - Corynebacterium sp. SCR221107
KEGG pathway cors00630
Organism: Corynebacterium sp. SCR221107 (Prokaryotes > Bacteria > Actinomycetota > Corynebacterium)
Projected from a reference pathway through KEGG orthologs, so not all of it need apply to this organism.
Class: Metabolism > Carbohydrate metabolism

Glyoxylate cycle (module M00012, complete in this genome)
(1) Acetyl-CoA + Oxaloacetate <=> Citrate. Citrate + CoA <=> Acetyl-CoA + H2O + Oxaloacetate (R00351, EC 2.3.3.1). Catalysed by citrate synthase: PAB09_04215.
(2) Citrate <=> cis-Aconitate. Citrate <=> cis-Aconitate + H2O (R01325, EC 4.2.1.3). Catalysed by aconitate hydratase A / 2-methylisocitrate dehydratase: can (PAB09_07190).
(3) cis-Aconitate <=> Isocitrate. Isocitrate <=> cis-Aconitate + H2O (R01900, EC 4.2.1.3). Catalysed by aconitate hydratase A / 2-methylisocitrate dehydratase: can.
(4) Isocitrate => Glyoxylate. Isocitrate <=> Succinate + Glyoxylate (R00479, EC 4.1.3.1). Catalysed by isocitrate/methylisocitrate lyase: aceA (PAB09_04635).
(5) Acetyl-CoA + Glyoxylate <=> (S)-Malate. (S)-Malate + CoA <=> Acetyl-CoA + H2O + Glyoxylate (R00472, EC 2.3.3.9). Catalysed by malate synthase: glcB (PAB09_04630).
(6) (S)-Malate <=> Oxaloacetate. (S)-Malate + NAD+ <=> Oxaloacetate + NADH + H+ (R00342, EC 1.1.1.37). Catalysed by malate dehydrogenase: PAB09_09920.

Propanoyl-CoA metabolism, propanoyl-CoA => succinyl-CoA (module M00741, complete in this genome)
(1) Propanoyl-CoA => (S)-Methylmalonyl-CoA. ATP + Propanoyl-CoA + HCO3- <=> ADP + Orthophosphate + (S)-Methylmalonyl-CoA (R01859, EC 6.4.1.3). Catalysed by acetyl-CoA/propionyl-CoA/long-chain acyl-CoA carboxylase, biotin carboxylase, biotin carboxyl carrier protein: PAB09_02985; propionyl-CoA/long-chain acyl-CoA carboxylase carboxyl transferase subunit: PAB09_03020, PAB09_03025; acyl-CoA carboxylase epsilon subunit: PAB09_03015.
(2) (S)-Methylmalonyl-CoA => (R)-Methylmalonyl-CoA. (R)-Methylmalonyl-CoA <=> (S)-Methylmalonyl-CoA (R02765, EC 5.1.99.1). Catalysed by methylmalonyl-CoA/ethylmalonyl-CoA epimerase: mce (PAB09_05810).
(3) (R)-Methylmalonyl-CoA <=> Succinyl-CoA (R00833, EC 5.4.99.2). Catalysed by methylmalonyl-CoA mutase: scpA (PAB09_07135), PAB09_07140.

Further reactions
- Acetyl-CoA => Acetoacetyl-CoA. 2 Acetyl-CoA <=> CoA + Acetoacetyl-CoA (R00238, EC 2.3.1.9). Catalysed by acetyl-CoA C-acetyltransferase: PAB09_00955, PAB09_03855, PAB09_04660, PAB09_07250.
- (2S)-Ethylmalonyl-CoA <=> (2R)-Ethylmalonyl-CoA (R09979, EC 5.1.99.1). Catalysed by methylmalonyl-CoA/ethylmalonyl-CoA epimerase: mce.
- 2-Phosphoglycolate => Glycolate. 2-Phosphoglycolate + H2O <=> Glycolate + Orthophosphate (R01334, EC 3.1.3.18). Catalysed by phosphoglycolate phosphatase: PAB09_09245.
- Hydrogen peroxide => Oxygen. 2 Hydrogen peroxide <=> Oxygen + 2 H2O (R00009, EC 1.11.1.6). Catalysed by catalase: PAB09_12305.
- Glyoxylate + L-Glutamate => 2-Oxoglutarate + Glycine. Glycine + 2-Oxoglutarate <=> Glyoxylate + L-Glutamate (R00372, EC 2.6.1.-). Catalysed by 2-aminoadipate transaminase: PAB09_12825.
- Glyoxylate => Glycine. L-Alanine + Glyoxylate <=> Pyruvate + Glycine (R00369, EC 2.6.1.-). Catalysed by 2-aminoadipate transaminase: PAB09_12825.
- Glycine => L-Serine. 5,10-Methylenetetrahydrofolate + Glycine + H2O <=> Tetrahydrofolate + L-Serine (R00945, EC 2.1.2.1). Catalysed by glycine hydroxymethyltransferase: PAB09_04915.
- Glycine => Ammonia. Glycine + Tetrahydrofolate + NAD+ <=> 5,10-Methylenetetrahydrofolate + Ammonia + CO2 + NADH + H+ (R01221, EC 1.4.1.27). Catalysed by glycine cleavage system P protein (glycine dehydrogenase): gcvP (PAB09_09070); dihydrolipoyl dehydrogenase: lpdA (PAB09_01655); glycine cleavage system T protein (aminomethyltransferase): gcvT (PAB09_09075); glycine cleavage system H protein: gcvH (PAB09_09080).
- 2-Oxoglutarate + Glyoxylate => 2-Hydroxy-3-oxoadipate. 2-Hydroxy-3-oxoadipate + CO2 <=> 2-Oxoglutarate + Glyoxylate (R00474, EC 2.2.1.5). Catalysed by multifunctional 2-oxoglutarate metabolism enzyme: PAB09_05395.
- L-Glutamate => L-Glutamine. ATP + L-Glutamate + Ammonia <=> ADP + Orthophosphate + L-Glutamine (R00253, EC 6.3.1.2). Catalysed by glutamine synthetase: glnA (PAB09_09105), glnA (PAB09_09195).
- D-Glycerate => 2-Phospho-D-glycerate. D-Glycerate + ATP <=> 2-Phospho-D-glycerate + ADP (R08572, EC 2.7.1.165). Catalysed by glycerate 2-kinase: PAB09_08565.
- Acetate => Acetyl-CoA. ATP + Acetate + CoA <=> AMP + Diphosphate + Acetyl-CoA (R00235, EC 6.2.1.1). Catalysed by acetyl-CoA synthetase: PAB09_04705.

Modules complete in this genome
- Glyoxylate cycle (M00012)
- Propanoyl-CoA metabolism, propanoyl-CoA => succinyl-CoA (M00741)
- Glycine cleavage system (M00621)
